Organism: Roseivivax marinus. Proteins placed by automatic annotation (unreviewed entries).

Sub-pathway: formate from formaldehyde (glutathione route)
Step 1 of 3: S-(hydroxymethyl)glutathione synthase (EC 4.4.1.22). Genes: gfa (ATO8_09378, W4HJZ6)
  S-(hydroxymethyl)glutathione = glutathione + formaldehyde [RHEA:22488]

Pathway: formaldehyde degradation (one-carbon metabolism) in Roseivivax marinus.
